A KEGG organism pathway
Organism: Petaurus breviceps papuanus (sugar glider) (Eukaryotes > Animals > Mammals > other Metatheria)
The steps and any description are KEGG's general ones. This genome's genes are matched to them by orthology.

## Interactions and regulation (reference wiring, genes placed by orthology)
  ATP6V1A group (ATP6V1A, ATP6V1B1, ATP6V1B2, ATP6V1C2, ATP6V1C1, ATP6V1D, ATP6V1E1, ATP6V1F, ATP6V1G2, ATP6V1G1, ATP6V1G3, ATP6V0E2, ATP6V0E1, TCIRG1, ATP6V0A1, ATP6V0A2, ATP6V0A4, ATP6V0D1, ATP6V0D2, ATP6V1H, ATP6AP1, 138154543 [ATPeV1D], 138153572 [ATPeV0C]) activates H+ by phosphorylation.
  GNAS activates ADCY3/ADCY9.
  SLC12A2 activates Potassium cation, Sodium cation and Cl- by phosphorylation.
  SLC12A2 activates PRKACA/PRKACB and ADCY3/ADCY9 by phosphorylation via 3',5'-Cyclic AMP.
  PRKACA/PRKACB activates ADCY3/ADCY9 by phosphorylation via 3',5'-Cyclic AMP.
  PRKACA/PRKACB activates CFTR by phosphorylation.
  CFTR activates Cl- by phosphorylation.
  PRKCA activates PLCG1/PLCG2 by phosphorylation via Diacylglycerol.
  PRKCA activates 138164246 [ACTB_G1]/138167851 [ACTB_G1]/138168839 [ACTB_G1] by phosphorylation.

## Genes
  PLCG1 (138142530): phosphatidylinositol phospholipase C, gamma-1 [K01116; EC 3.1.4.11]
  ATP6V1H (138170544): V-type H+-transporting ATPase subunit H [K02144]
  ATP6V1A (138147416): V-type H+-transporting ATPase subunit A [K02145; EC 7.1.2.2]
  ATP6V0D1 (138159421): V-type H+-transporting ATPase subunit d [K02146]
  ATP6V0D2 (138173570): V-type H+-transporting ATPase subunit d [K02146]
  ATP6V1B1 (138144852): V-type H+-transporting ATPase subunit B [K02147]
  ATP6V1B2 (138152063): V-type H+-transporting ATPase subunit B [K02147]
  ATP6V1C2 (138149230): V-type H+-transporting ATPase subunit C [K02148]
  ATP6V1C1 (138155904): V-type H+-transporting ATPase subunit C [K02148]
  138154543: V-type H+-transporting ATPase subunit D [K02149]
  ATP6V1D (138157006): V-type H+-transporting ATPase subunit D [K02149]
  ATP6V1E1 (138165909): V-type H+-transporting ATPase subunit E [K02150]
  ATP6V1F (138160575): V-type H+-transporting ATPase subunit F [K02151]
  ATP6V1G2 (138149970): V-type H+-transporting ATPase subunit G [K02152]
  ATP6V1G1 (138150408): V-type H+-transporting ATPase subunit G [K02152]
  ATP6V1G3 (138151051): V-type H+-transporting ATPase subunit G [K02152]
  ATP6V0E2 (138157672): V-type H+-transporting ATPase subunit e [K02153]
  ATP6V0E1 (138172638): V-type H+-transporting ATPase subunit e [K02153]
  TCIRG1 (138144934): V-type H+-transporting ATPase subunit a [K02154]
  ATP6V0A1 (138145969): V-type H+-transporting ATPase subunit a [K02154]
  ATP6V0A2 (138156201): V-type H+-transporting ATPase subunit a [K02154]
  ATP6V0A4 (138160647): V-type H+-transporting ATPase subunit a [K02154]
  138153572: V-type proton ATPase 16 kDa proteolipid subunit c-like [K02155]
  PRKCA (138152611): (RefSeq) protein kinase C alpha type isoform X1 [K02677; EC 2.7.11.13]
  ATP6AP1 (138142678): V-type H+-transporting ATPase S1 subunit [K03662]
  PRKACA (138157385): (RefSeq) cAMP-dependent protein kinase catalytic subunit alpha isoform X1 [K04345; EC 2.7.11.11]
  PRKACB (138166178): (RefSeq) cAMP-dependent protein kinase catalytic subunit beta isoform X1 [K04345; EC 2.7.11.11]
  GNAS (138149458): guanine nucleotide-binding protein G(s) subunit alpha [K04632]
  CFTR (138176226): cystic fibrosis transmembrane conductance regulator [K05031; EC 5.6.1.6]
  138164246: actin, cytoplasmic 2-like [K05692]
  138167851: LOW QUALITY PROTEIN: actin, cytoplasmic 1-like [K05692]
  138168839: actin, cytoplasmic 2-like [K05692]
  PLCG2 (138149213): phosphatidylinositol phospholipase C, gamma-2 [K05859; EC 3.1.4.11]
  TJP2 (138160307): tight junction protein 2 [K06098]
  SEC61G (138157937): protein transport protein SEC61 subunit gamma and related proteins [K07342]
  138172211: protein transport protein SEC61 subunit gamma and related proteins [K07342]
  ARF1 (138167157): ADP-ribosylation factor 1/2 [K07937]
  ADCY3 (138149093): adenylate cyclase 3 [K08043; EC 4.6.1.1]
  ADCY9 (138175939): adenylate cyclase 9 [K08049; EC 4.6.1.1]
  SEC61B (138175379): protein transport protein SEC61 subunit beta [K09481]
  KDELR3 (138156687): ER lumen protein retaining receptor [K10949]
  KDELR2 (138158741): ER lumen protein retaining receptor [K10949]
  KDELR1 (138173377): ER lumen protein retaining receptor [K10949]
  SLC12A2 (138161037): solute carrier family 12 (sodium/potassium/chloride transporter), member 2 [K10951]
  SEC61A1 (138157989): protein transport protein SEC61 subunit alpha [K10956]
  138175708: protein transport protein SEC61 subunit alpha [K10956]
  138175966: protein transport protein SEC61 subunit alpha [K10956]

Name of this pathway: Vibrio cholerae infection - Petaurus breviceps papuanus (sugar glider)
KEGG pathway pbrv05110
Class: Human Diseases > Infectious disease: bacterial

Cholera toxin (CTX) is one of the main virulence factors of Vibrio cholerae. Once secreted, CTX B-chain (CTXB) binds to ganglioside GM1 on the surface of the host's cells. After binding takes place, the entire CTX complex is carried from plasma membrane (PM) to endoplasmic reticulum (ER). In the ER, the A-chain (CTXA) is recognized by protein disulfide isomerase (PDI), unfolded, and delivered to the membrane where the membrane-associated ER-oxidase, Ero1, oxidizes PDI to release the CTXA into the protein-conducting channel, Sec61. CTXA is then retro-translocated to the cytosol and induces water and electrolyte secretion by increasing cAMP levels via adenylate cyclase (AC) to exert toxicity. Other than CTX, Vibrio cholerae generates several toxins that are perilous to eukaryotic cells. Zonula occludens toxin (ZOT) causes tight junction disruption through protein kinase C-dependent actin polymerization. RTX toxin (RtxA) causes actin depolymerization by covalently cross-linking actin monomers into dimers, trimers, and higher multimers. Vibrio cholerae cytolysin (VCC) is an important pore-forming toxin. The assembly of VCC anion channels in cells cause vacuolization and lysis.
